MapMan bin: Cytoskeleton organisation > microfilament network > actin-membrane compartment interaction > NET-type actin-membrane nexus protein families > actin-binding protein (NET3)
Species: Oryza sativa Kitaake
Database: MapMan bin assignment (PLAZA 5.0)
Identifier: 20.2.5.1.3
Parent bin: Cytoskeleton organisation > microfilament network > actin-membrane compartment interaction > NET-type actin-membrane nexus protein families

Genes assigned to this bin (1):
- OsKitaake07g265000
